Coenzyme A biosynthesis in Salmonella enterica subsp. enterica serovar Typhimurium str. LT2

Class: Cofactor biosynthesis. Proteins placed by automatic annotation (unreviewed entries).

Sub-pathway: CoA from (R)-pantothenate
Step 3 of 5: phosphopantothenoylcysteine decarboxylase (EC 4.1.1.36); phosphopantothenate--cysteine ligase (CTP) (EC 6.3.2.5). Genes: dfp (STM3730, Q8ZL47)
  N-[(R)-4-phosphopantothenoyl]-L-cysteine + H(+) = (R)-4'-phosphopantetheine + CO2 [RHEA:16793]
  (R)-4'-phosphopantothenate + L-cysteine + CTP = N-[(R)-4-phosphopantothenoyl]-L-cysteine + CMP + diphosphate + H(+) [RHEA:19397]
